Heme O biosynthesis in Actinomadura verrucosospora

Class: Porphyrin-containing compound metabolism. Proteins placed by automatic annotation (unreviewed entries).

Sub-pathway: heme O from protoheme
Step 1 of 1: heme o synthase (EC 2.5.1.141). Genes: ctaB (ACTIVE_1174, A0A7D3VPK7)
  heme b + (2E,6E)-farnesyl diphosphate + H2O = Fe(II)-heme o + diphosphate [RHEA:28070]
